Organism: Pedobacter frigidisoli. Proteins placed by automatic annotation (unreviewed entries).

Member: D-alanine--D-alanine ligase (EC 6.3.2.4). Genes: ddl (EZ449_20040, A0A4R0NL86)
  2 D-alanine + ATP = D-alanyl-D-alanine + ADP + phosphate + H(+) [RHEA:11224]
Member: UDP-N-acetylmuramate dehydrogenase (EC 1.3.1.98). Genes: murB (EZ449_07505, A0A4R0P2G2)
  UDP-N-acetyl-alpha-D-muramate + NADP(+) = UDP-N-acetyl-3-O-(1-carboxyvinyl)-alpha-D-glucosamine + NADPH + H(+) [RHEA:12248]
Member: glutamate racemase (EC 5.1.1.3). Genes: murI (EZ449_15020, A0A4R0NYG5)
  L-glutamate = D-glutamate [RHEA:12813]
Member: UDP-N-acetylmuramoyl-L-alanine--D-glutamate ligase (EC 6.3.2.9). Genes: murD (EZ449_19170, A0A4R0NNC4)
  UDP-N-acetyl-alpha-D-muramoyl-L-alanine + D-glutamate + ATP = UDP-N-acetyl-alpha-D-muramoyl-L-alanyl-D-glutamate + ADP + phosphate + H(+) [RHEA:16429]
Member: UDP-N-acetylglucosamine 1-carboxyvinyltransferase (EC 2.5.1.7). Genes: murA (EZ449_09595, A0A4R0P7R8)
  phosphoenolpyruvate + UDP-N-acetyl-alpha-D-glucosamine = UDP-N-acetyl-3-O-(1-carboxyvinyl)-alpha-D-glucosamine + phosphate [RHEA:18681]
Member: UDP-N-acetylmuramate--L-alanine ligase (EC 6.3.2.8). Genes: murC (EZ449_19155, A0A4R0NQ80)
  UDP-N-acetyl-alpha-D-muramate + L-alanine + ATP = UDP-N-acetyl-alpha-D-muramoyl-L-alanine + ADP + phosphate + H(+) [RHEA:23372]
Member: UDP-N-acetylmuramoyl-L-alanyl-D-glutamate--2,6-diaminopimelate ligase (EC 6.3.2.13). Genes: murE (EZ449_19180, A0A4R0NMS4)
  UDP-N-acetyl-alpha-D-muramoyl-L-alanyl-D-glutamate + meso-2,6-diaminopimelate + ATP = UDP-N-acetyl-alpha-D-muramoyl-L-alanyl-gamma-D-glutamyl-meso-2,6-diaminopimelate + ADP + phosphate + H(+) [RHEA:23676]
Member: peptidoglycan glycosyltransferase (EC 2.4.99.28). Genes: mtgA (EZ449_07055, A0A4V2MN44)
  [GlcNAc-(1->4)-Mur2Ac(oyl-L-Ala-gamma-D-Glu-L-Lys-D-Ala-D-Ala)](n)-di-trans,octa-cis-undecaprenyl diphosphate + beta-D-GlcNAc-(1->4)-Mur2Ac(oyl-L-Ala-gamma-D-Glu-L-Lys-D-Ala-D-Ala)-di-trans,octa-cis-undecaprenyl diphosphate = [GlcNAc-(1->4)-Mur2Ac(oyl-L-Ala-gamma-D-Glu-L-Lys-D-Ala-D-Ala)](n+1)-di-trans,octa-cis-undecaprenyl diphosphate + di-trans,octa-cis-undecaprenyl diphosphate + H(+) [RHEA:23708]
Member: UDP-N-acetylmuramoyl-tripeptide--D-alanyl-D-alanine ligase (EC 6.3.2.10). Genes: murF (EZ449_21055, A0A4R0NHI7)
  D-alanyl-D-alanine + UDP-N-acetyl-alpha-D-muramoyl-L-alanyl-gamma-D-glutamyl-meso-2,6-diaminopimelate + ATP = UDP-N-acetyl-alpha-D-muramoyl-L-alanyl-gamma-D-glutamyl-meso-2,6-diaminopimeloyl-D-alanyl-D-alanine + ADP + phosphate + H(+) [RHEA:28374]
Member: phospho-N-acetylmuramoyl-pentapeptide-transferase (EC 2.7.8.13). Genes: mraY (EZ449_19175, A0A4R0NMW0)
  UDP-N-acetyl-alpha-D-muramoyl-L-alanyl-gamma-D-glutamyl-meso-2,6-diaminopimeloyl-D-alanyl-D-alanine + di-trans,octa-cis-undecaprenyl phosphate = di-trans,octa-cis-undecaprenyl diphospho-N-acetyl-alpha-D-muramoyl-L-alanyl-D-glutamyl-meso-2,6-diaminopimeloyl-D-alanyl-D-alanine + UMP [RHEA:28386]
Member: undecaprenyldiphospho-muramoylpentapeptide beta-N-acetylglucosaminyltransferase (EC 2.4.1.227). Genes: murG (EZ449_19160, A0A4R0NPL5)
  di-trans,octa-cis-undecaprenyl diphospho-N-acetyl-alpha-D-muramoyl-L-alanyl-D-glutamyl-meso-2,6-diaminopimeloyl-D-alanyl-D-alanine + UDP-N-acetyl-alpha-D-glucosamine = di-trans,octa-cis-undecaprenyl diphospho-[N-acetyl-alpha-D-glucosaminyl-(1->4)]-N-acetyl-alpha-D-muramoyl-L-alanyl-D-glutamyl-meso-2,6-diaminopimeloyl-D-alanyl-D-alanine + UDP + H(+) [RHEA:31227]
Other members. Genes: EZ449_17415 (A0A4R0NTV4), EZ449_14545 (A0A4R0NYA2), EZ449_08025 (A0A4R0P5Z5), EZ449_11670 (A0A4V2MMT0)

Pathway: peptidoglycan biosynthesis (cell wall biogenesis) in Pedobacter frigidisoli.
